Molybdopterin biosynthesis in Jaapia argillacea MUCL 33604

Class: Cofactor biosynthesis. Proteins placed by automatic annotation (unreviewed entries).

Member: molybdopterin molybdotransferase (EC 2.10.1.1); molybdopterin adenylyltransferase (EC 2.7.7.75). Genes: JAAARDRAFT_201596 (A0A067QL15)
  adenylyl-molybdopterin + molybdate = Mo-molybdopterin + AMP + H(+) [RHEA:35047]
  molybdopterin + ATP + H(+) = adenylyl-molybdopterin + diphosphate [RHEA:31331]
Member: cyclic pyranopterin monophosphate synthase (EC 4.6.1.17); GTP 3',8-cyclase (EC 4.1.99.22). Genes: JAAARDRAFT_367485 (A0A067Q823)
  (8S)-3',8-cyclo-7,8-dihydroguanosine 5'-triphosphate = cyclic pyranopterin phosphate + diphosphate [RHEA:49580]
  GTP + AH2 + S-adenosyl-L-methionine = (8S)-3',8-cyclo-7,8-dihydroguanosine 5'-triphosphate + 5'-deoxyadenosine + L-methionine + A + H(+) [RHEA:49576]
Other members. Genes: JAAARDRAFT_35781 (A0A067Q3L2)
